Cell cycle organisation > mitosis and meiosis > meiotic recombination > meiotic exit > meiotic exit regulator (MS5/TDM1)
Elaeis guineensis, MapMan bin assignment (PLAZA 5.0)

Identifier: 13.3.5.6.1
Parent bin: Cell cycle organisation > mitosis and meiosis > meiotic recombination > meiotic exit

Genes assigned to this bin (3):
- p5.00_sc00013_p0182
- p5.00_sc00014_p0073
- p5.00_sc00022_p0034
